Coenzyme metabolism > prenylquinone biosynthesis > accessory protein activities
Lupinus albus, MapMan bin assignment (PLAZA 5.0)

Identifier: 7.8.5
Parent bin: Coenzyme metabolism > prenylquinone biosynthesis
Child terms with annotated genes: Coenzyme metabolism > prenylquinone biosynthesis > accessory protein activities > accessory protein (COQ4) (1); Coenzyme metabolism > prenylquinone biosynthesis > accessory protein activities > ABC1-type kinase (COQ8) (2); Coenzyme metabolism > prenylquinone biosynthesis > accessory protein activities > accessory protein (COQ9) (2)

Coenzyme metabolism > prenylquinone biosynthesis > accessory protein activities > accessory protein (COQ4) (1):
- Lalb_Chr17g0341271

Coenzyme metabolism > prenylquinone biosynthesis > accessory protein activities > ABC1-type kinase (COQ8) (2):
- Lalb_Chr02g0147261
- Lalb_Chr06g0167151

Coenzyme metabolism > prenylquinone biosynthesis > accessory protein activities > accessory protein (COQ9) (2):
Lalb_Chr13g0299361, Lalb_Chr07g0181281
